A KEGG organism pathway
Organism: Oryzias melastigma (Indian medaka) (Eukaryotes > Animals > Fishes > other Teleostei)
Derived from the reference map by orthology, which does not show that the pathway is active here.

## Interactions and regulation (reference wiring, genes placed by orthology)
- Key: -> activation, -| inhibition, => induced expression, =| repressed expression, --- binding, -+- dissociation, ..> indirect effect, -/- lost interaction, ... state change.
- tnfrsf1a -> fadd
- fadd -> casp8/112147426 [CASP8]
- casp8/112147426 [CASP8] -> casp7/casp17
- 112162194 [BCL2L11] -| bcl2b/bcl2l1/112144934 [BCL2L1]
- bcl2b/bcl2l1/112144934 [BCL2L1] -| 112145947 [BAX]/112158138 [BAX]
- 112149904 [DIABLO]/112149985 [DIABLO] -| birc2 group (birc2, xiap, birc5a, birc5b)
- birc2 group -| casp9; casp7/casp17; casp3a/112153020 [CASP3]
- casp9 -> casp7/casp17; casp3a/112153020 [CASP3]
- 112157885 [HTRA2] -| birc2 group
- septin4a/septin4b -| birc2 group
- 112138721 [CYC]/112154732 [CYC] -> apaf1
- apaf1 -> casp9
- mapk9 group (mapk9, mapk8b, mapk8a, mapk10) -> apaf1 (indirect effect)
- birc7 -| casp7/casp17
- nradd/ngfra/ngfrb -> fadd

## Genes
- apaf1 (112157788): apoptotic protease-activating factor 1 [K02084]
- 112145947: apoptosis regulator BAX [K02159]
- 112158138: apoptosis regulator BAX-like [K02159]
- bcl2b (112147591): apoptosis regulator Bcl-2 [K02161]
- casp3a (112137236): caspase-3a [K02187; EC 3.4.22.56]
- 112153020: caspase-3 [K02187; EC 3.4.22.56]
- fadd (112160870): protein FADD [K02373]
- boka (112137064): Bcl-2-related ovarian killer protein [K02561]
- 112147062: Bcl-2-related ovarian killer protein [K02561]
- nradd (112143952): tumor necrosis factor receptor superfamily member 16 [K02583]
- ngfra (112146243): tumor necrosis factor receptor superfamily member 16 [K02583]
- ngfrb (112154655): nerve growth factor receptor b [K02583]
- tnfrsf1a (112143685): tumor necrosis factor receptor superfamily member 1A [K03158]
- casp7 (112154505): caspase-7 [K04397; EC 3.4.22.60]
- casp17 (112162928): caspase-3 [K04397; EC 3.4.22.60]
- casp8 (112147424): caspase-8 [K04398; EC 3.4.22.61]
- 112147426: caspase-8 [K04398; EC 3.4.22.61]
- casp9 (112159047): caspase-9 isoform X1 [K04399; EC 3.4.22.62]
- mapk9 (112153234): mitogen-activated protein kinase 9 [K04440; EC 2.7.11.24]
- mapk8b (112154188): mitogen-activated protein kinase 8 isoform X1 [K04440; EC 2.7.11.24]
- mapk8a (112161471): mitogen-activated protein kinase 8 isoform X1 [K04440; EC 2.7.11.24]
- mapk10 (112163450): mitogen-activated protein kinase 10 isoform X2 [K04440; EC 2.7.11.24]
- 112144934: bcl-2-like protein 1 [K04570]
- bcl2l1 (112159139): bcl-2-like protein 1 [K04570]
- xiap (112153690): E3 ubiquitin-protein ligase XIAP isoform X1 [K04725; EC 2.3.2.27]
- becn1 (112154311): beclin [K08334]
- 112157885: serine protease HTRA2, mitochondrial [K08669; EC 3.4.21.108]
- birc5a (112154285): baculoviral IAP repeat-containing protein 5a [K08731]
- birc5b (112158719): baculoviral IAP repeat-containing protein 5b isoform X1 [K08731]
- 112138721: cytochrome c iso-1/iso-2 isoform X1 [K08738]
- 112154732: cytochrome c iso-1/iso-2 [K08738]
- 112149904: diablo homolog, mitochondrial isoform X1 [K10522]
- 112149985: diablo homolog, mitochondrial [K10522]
- birc6 (112161497): baculoviral IAP repeat-containing protein 6 isoform X4 [K10586; EC 2.3.2.23]
- birc2 (112142434): baculoviral IAP repeat-containing protein 2 [K16060]
- birc7 (112159238): baculoviral IAP repeat-containing protein 7 isoform X1 [K16061]
- 112162194: Bcl-2-like protein 11 [K16341]
- septin4a (112142929): septin 4a [K16943]
- septin4b (112149830): septin 4b isoform X1 [K16943]

This pathway is Apoptosis - multiple species - Oryzias melastigma (Indian medaka).
KEGG pathway oml04215
Class: Cellular Processes > Cell growth and death
